EMBL GEMs Salinicoccus alkaliphilus DSM 16010: Purine and Pyrimidine Biosynthesis
Organism: Salinicoccus alkaliphilus DSM 16010
22 reactions and 26 genes.
The model file names no subsystems; reactions are grouped by the subsystem or pathway that their identifiers have in BiGG, VMH, KEGG or MetaCyc, so a group may be only a fragment of its pathway.

reaction | equation | compartment | EC | gene rule | PMID
ADSS: Adenylosuccinate synthase | L-Aspartate + GTP + IMP -> N6-(1,2-Dicarboxyethyl)-AMP + GDP + 2 H+ + Phosphate | cytosol | 6.3.4.4 | WP_072710109.1 | -
ADSL1r: Adenylsuccinate lyase | N6-(1,2-Dicarboxyethyl)-AMP <-> AMP + Fumarate | cytosol | 4.3.2.2 | WP_072710676.1 | -
ADSL2r: Adenylosuccinate lyase | (S)-2-[5-Amino-1-(5-phospho-D-ribosyl)imidazole-4-carboxamido]succinate <-> 5-Amino-1-(5-Phospho-D-ribosyl)imidazole-4-carboxamide + Fumarate | cytosol | 4.3.2.2 | WP_072710676.1 | -
AICART: Phosphoribosylaminoimidazolecarboxamide formyltransferase | 10-Formyltetrahydrofolate + 5-Amino-1-(5-Phospho-D-ribosyl)imidazole-4-carboxamide <-> 5-Formamido-1-(5-phospho-D-ribosyl)imidazole-4-carboxamide + 5,6,7,8-Tetrahydrofolate | cytosol | 2.1.2.3 | WP_072708578.1 | -
IMPC: IMP cyclohydrolase | H2O + IMP <-> 5-Formamido-1-(5-phospho-D-ribosyl)imidazole-4-carboxamide | cytosol | 3.5.4.10 | WP_072708578.1 | -
GARFT: Phosphoribosylglycinamide formyltransferase | 10-Formyltetrahydrofolate + N1-(5-Phospho-D-ribosyl)glycinamide <-> N2-Formyl-N1-(5-phospho-D-ribosyl)glycinamide + H+ + 5,6,7,8-Tetrahydrofolate | cytosol | 2.1.2.2 | WP_072708580.1 or WP_072708674.1 | -
PRFGS: Phosphoribosylformylglycinamidine synthase | ATP + N2-Formyl-N1-(5-phospho-D-ribosyl)glycinamide + L-Glutamine + H2O -> ADP + 2-(Formamido)-N1-(5-phospho-D-ribosyl)acetamidine + L-Glutamate + H+ + Phosphate | cytosol | 6.3.5.3 | WP_072708587.1 and WP_072708589.1 and WP_072708593.1 | -
PRAIS: Phosphoribosylaminoimidazole synthase | ATP + 2-(Formamido)-N1-(5-phospho-D-ribosyl)acetamidine -> ADP + 5-amino-1-(5-phospho-D-ribosyl)imidazole + 2 H+ + Phosphate | cytosol | 6.3.3.1 | WP_072708582.1 | -
AIRC2: Phosphoribosylaminoimidazole carboxylase | 5-amino-1-(5-phospho-D-ribosyl)imidazole + ATP + Bicarbonate -> 5-phosphoribosyl-5-carboxyaminoimidazole + ADP + H+ + Phosphate | cytosol | 6.3.4.18 | WP_072708599.1 | -
AIRC3: Phosphoribosylaminoimidazole carboxylase (mutase rxn) | 5-amino-1-(5-phospho-D-ribosyl)imidazole-4-carboxylate <-> 5-phosphoribosyl-5-carboxyaminoimidazole | cytosol | 5.4.99.18 | WP_072708601.1 | -
ASPCT: Aspartate carbamoyltransferase | L-Aspartate + Carbamoyl phosphate -> N-Carbamoyl-L-aspartate + H+ + Phosphate | cytosol | 2.1.3.2 | WP_072708422.1 | -
DHORTS: Dihydroorotase | (S)-Dihydroorotate + H2O <-> N-Carbamoyl-L-aspartate + H+ | cytosol | 3.5.2.3 | WP_072708420.1 | -
CTPS2: CTP synthase (glutamine) | ATP + L-Glutamine + H2O + UTP -> ADP + CTP + L-Glutamate + 2 H+ + Phosphate | cytosol | 6.3.4.2 | WP_072710498.1 | -
DHORDi: Dihydoorotic acid dehydrogenase  irreversible | (S)-Dihydroorotate + O2 -> Hydrogen peroxide + Orotate | cytosol | 1.3.99.11 | WP_072708412.1 and WP_072708414.1 | -
ORPT: Orotate phosphoribosyltransferase | Orotidine 5'-phosphate + Diphosphate <-> Orotate + 5-Phospho-alpha-D-ribose 1-diphosphate | cytosol | 2.4.2.10 | WP_072708408.1 | -
GLUPRT: Glutamine phosphoribosyldiphosphate amidotransferase | L-Glutamine + H2O + 5-Phospho-alpha-D-ribose 1-diphosphate -> L-Glutamate + Diphosphate + 5-Phospho-beta-D-ribosylamine | cytosol | 2.4.2.14 | WP_072708584.1 | -
PRAGSr: Phosphoribosylglycinamide synthase | ATP + Glycine + 5-Phospho-beta-D-ribosylamine <-> ADP + N1-(5-Phospho-D-ribosyl)glycinamide + H+ + Phosphate | cytosol | 6.3.4.13 | WP_072708576.1 | -
IMPD: IMP dehydrogenase | H2O + IMP + Nicotinamide adenine dinucleotide -> H+ + Nicotinamide adenine dinucleotide - reduced + Xanthosine 5'-phosphate | cytosol | 1.1.1.205 | WP_072710357.1 or WP_072710578.1 | -
GMPS: GMP synthase | ATP + Ammonium + Xanthosine 5'-phosphate -> AMP + GMP + 2 H+ + Diphosphate | cytosol | 6.3.5.2 | WP_072709137.1 | -
GMPS2: GMP synthase | ATP + L-Glutamine + H2O + Xanthosine 5'-phosphate -> AMP + L-Glutamate + GMP + 2 H+ + Diphosphate | cytosol | 6.3.5.2 | WP_072709137.1 or WP_072710356.1 | -
OMPDC: Orotidine-5'-phosphate decarboxylase | H+ + Orotidine 5'-phosphate -> CO2 + UMP | cytosol | 4.1.1.23 | WP_072708410.1 | -
PRASCSi: Phosphoribosylaminoimidazolesuccinocarboxamide synthase | 5-amino-1-(5-phospho-D-ribosyl)imidazole-4-carboxylate + L-Aspartate + ATP -> (S)-2-[5-Amino-1-(5-phospho-D-ribosyl)imidazole-4-carboxamido]succinate + ADP + H+ + Phosphate | cytosol | 6.3.2.6 | WP_072708596.1 or WP_072710331.1 | -

Genes: WP_072710676.1, WP_072710109.1, WP_072708578.1, WP_072708599.1, WP_072708601.1, WP_072708422.1, WP_072710498.1, WP_072708412.1, WP_072708414.1, WP_072708420.1, WP_072708580.1, WP_072708674.1, WP_072708584.1, WP_072709137.1, WP_072710356.1, WP_072710357.1, WP_072710578.1, WP_072708410.1, WP_072708408.1, WP_072708576.1, WP_072708582.1, WP_072708596.1, WP_072710331.1, WP_072708587.1, WP_072708589.1, WP_072708593.1